Protein translocation > chloroplast > inner envelope TIC translocation system > AAA-ATPase motor complex > FtsH12-FtsHi subcomplex > component FtsHi
Carica papaya, MapMan bin assignment (PLAZA 5.0)

Identifier: 23.1.3.4.1.2
Parent bin: Protein translocation > chloroplast > inner envelope TIC translocation system > AAA-ATPase motor complex > FtsH12-FtsHi subcomplex

Genes assigned to this bin (2):
- Cpa.g.sc382.2
- Cpa.g.sc652.5
